One subsystem of EMBL GEMs Labilibacter marinus Y11, a genome-scale metabolic model of Labilibacter marinus Y11: 10 reactions and 12 genes.
The model file names no subsystems; reactions are grouped by the subsystem or pathway that their identifiers have in BiGG, VMH, KEGG or MetaCyc, so a group may be only a fragment of its pathway.

reaction | equation | compartment | EC | gene rule | PMID
Oxoglutarate dehydrogenase (dihydrolipoamide S-succinyltransferase) | CoA + S Succinyldihydrolipoamide -> Succinyl-CoA + Dihydrolipoamide | cytosol | 2.3.1.61 | WP_066631725.1 or WP_075589916.1 | -
Succinyl-CoA synthetase (ADP-forming) | ATP + CoA + Succinate <-> ADP + Phosphate + Succinyl-CoA | cytosol | 6.2.1.5 | WP_066630581.1 and WP_066633392.1 | -
Fumarase | Fumarate + H2O <-> L-Malate | cytosol | 4.2.1.2 | WP_075590633.1 | -
Malate dehydrogenase | L-Malate + NAD+ <-> H+ + NADH + Oxaloacetate | cytosol | 1.1.1.37 | WP_066629462.1 or WP_066631618.1 | -
Citrate synthase | Acetyl-CoA + H2O + Oxaloacetate -> Citrate + CoA + H+ | cytosol | 2.3.3.3 | WP_066629655.1 | -
Aconitase | Citrate <-> Isocitrate | cytosol | 4.2.1.3 | WP_066629434.1 | -
Aconitase (half-reaction B, Isocitrate hydro-lyase) | Cis-Aconitate + H2O <-> Isocitrate | cytosol | 4.2.1.3 | WP_066629434.1 | -
Isocitrate dehydrogenase (NADP) | Isocitrate + NADP+ <-> 2-Oxoglutarate + CO2 + NADPH | cytosol | 1.1.1.42 | WP_066627412.1 | -
2 oxoglutarate decarboxylase | 2-Oxoglutarate + H+ -> CO2 + Succinic semialdehyde | cytosol | 4.1.1.71 | WP_066629224.1 or WP_075589915.1 | -
Aconitase (half-reaction A, Citrate hydro-lyase) | Citrate <-> Cis-Aconitate + H2O | cytosol | 4.2.1.3 | WP_066629434.1 | -

Subsystem: Citric Acid Cycle